Transport, extracellular in Moraxella caprae DSM 19149
Subsystem of EMBL GEMs Moraxella caprae DSM 19149, a genome-scale metabolic model of Moraxella caprae DSM 19149. It holds 27 reactions and 13 genes.
The model file names no subsystems; reactions are grouped by the subsystem or pathway that their identifiers have in BiGG, VMH, KEGG or MetaCyc, so a group may be only a fragment of its pathway.

1. Acetoacetate transport via proton symport (ACACt2)
   Acetoacetate [extracellular space] + H+ [extracellular space] <=> Acetoacetate [cytosol] + H+ [cytosol]
   Genes: WP_029103093.1

2. Acetaldehyde reversible transport (ACALDt)
   Acetaldehyde [extracellular space] <=> Acetaldehyde [cytosol]
   Genes: none (spontaneous)

3. L alanine reversible transport via proton symport (ALAt2r)
   L-Alanine [extracellular space] + H+ [extracellular space] <=> L-Alanine [cytosol] + H+ [cytosol]
   Genes: WP_029102041.1 or WP_029102561.1

4. Butyrate transport via proton symport, reversible (BUTt2r)
   Butyrate (n-C4:0) [extracellular space] + H+ [extracellular space] <=> Butyrate (n-C4:0) [cytosol] + H+ [cytosol]
   Genes: WP_029103093.1

5. Benzoate transport (diffusion) (BZt)
   Benzoate [extracellular space] <=> Benzoate [cytosol]
   Genes: none (spontaneous)

6. Choline transport via proton symport (CHLt2)
   Choline [extracellular space] + H+ [extracellular space] <=> Choline [cytosol] + H+ [cytosol]
   Genes: WP_029102821.1

7. CO2 transporter via diffusion (CO2t)
   CO2 [extracellular space] <=> CO2 [cytosol]
   Genes: none (spontaneous)

8. D lactate transport via proton symport (D_LACt2)
   H+ [extracellular space] + D-Lactate [extracellular space] <=> H+ [cytosol] + D-Lactate [cytosol]
   Genes: WP_029102710.1

9. Glycolate transport via proton symport, reversible (GLYCLTt2r)
   Glycolate [extracellular space] + H+ [extracellular space] <=> Glycolate [cytosol] + H+ [cytosol]
   Genes: WP_029102710.1

10. Glycine reversible transport via proton symport (GLYt2r)
   Glycine [extracellular space] + H+ [extracellular space] <=> Glycine [cytosol] + H+ [cytosol]
   Genes: WP_029102041.1

11. H2O transport via diffusion (H2Ot)
   H2O [extracellular space] <=> H2O [cytosol]
   Genes: none (spontaneous)

12. H2St
   Hydrogen sulfide [extracellular space] <=> Hydrogen sulfide [cytosol]
   Genes: none (spontaneous)

13. L lactate reversible transport via proton symport (L_LACt2r)
   H+ [extracellular space] + L-Lactate [extracellular space] <=> H+ [cytosol] + L-Lactate [cytosol]
   Genes: WP_029102710.1

14. Sodium proton antiporter  HNA is 11 (NAt3_1)
   Sodium [cytosol] + H+ [extracellular space] => H+ [cytosol] + Sodium [extracellular space]
   Genes: WP_036387798.1

15. Sodium proton antiporter (H:NA is 1.5) (NAt3_15)
   2 Sodium [cytosol] + 3 H+ [extracellular space] => 3 H+ [cytosol] + 2 Sodium [extracellular space]
   Genes: WP_029102516.1

16. Ammonia reversible transport (NH4t)
   Ammonium [extracellular space] <=> Ammonium [cytosol]
   Genes: WP_051225803.1 (can also be spontaneous)

17. NMN transport via NMN glycohydrolase (NMNt7), EC 3.2.2.14
   H2O [cytosol] + NMN [extracellular space] => H+ [cytosol] + Nicotinamide [cytosol] + Alpha-D-Ribose 5-phosphate [cytosol]

18. O2 transport  diffusion (O2t)
   O2 [extracellular space] <=> O2 [cytosol]
   Genes: none (spontaneous)

19. Phosphate reversible transport via symport (PIt2r)
   H+ [extracellular space] + Phosphate [extracellular space] <=> H+ [cytosol] + Phosphate [cytosol]
   Genes: WP_051225908.1

20. Pantothenate sodium symporter (PNTOt4)
   Sodium [extracellular space] + (R)-Pantothenate [extracellular space] <=> Sodium [cytosol] + (R)-Pantothenate [cytosol]
   Genes: WP_036387555.1

21. L proline reversible transport via proton symport (PROt2r)
   H+ [extracellular space] + L-Proline [extracellular space] <=> H+ [cytosol] + L-Proline [cytosol]
   Genes: WP_029103859.1

22. Na+/Proline-L symporter (PROt4)
   Sodium [extracellular space] + L-Proline [extracellular space] => Sodium [cytosol] + L-Proline [cytosol]
   Genes: WP_029103859.1

23. L-serine via sodium symport (SERt4)
   Sodium [extracellular space] + L-Serine [extracellular space] => Sodium [cytosol] + L-Serine [cytosol]
   Genes: WP_029102959.1

24. Succinate transport via proton symport (SUCCt2r)
   H+ [extracellular space] + Succinate [extracellular space] <=> H+ [cytosol] + Succinate [cytosol]
   Genes: WP_029103488.1

25. L-threonine  via sodium symport (THRt4)
   Sodium [extracellular space] + L-Threonine [extracellular space] => Sodium [cytosol] + L-Threonine [cytosol]
   Genes: WP_029102959.1

26. Alpha ketoglutaratemalate transporter (AKGMAL)
   2-Oxoglutarate [cytosol] + L-Malate [extracellular space] <=> L-Malate [cytosol] + 2-Oxoglutarate [extracellular space]
   Genes: WP_029103488.1

27. 2 oxoglutarate reversible transport via symport (AKGt2r)
   2-Oxoglutarate [extracellular space] + H+ [extracellular space] <=> 2-Oxoglutarate [cytosol] + H+ [cytosol]
   Genes: WP_029103488.1